Organism: Apis cerana cerana. Proteins placed by automatic annotation (unreviewed entries).

Member: diphosphomevalonate decarboxylase (EC 4.1.1.33). Genes: APICC_00904 (A0A2A3EQS7)
  (R)-5-diphosphomevalonate + ATP = isopentenyl diphosphate + ADP + CO2 + phosphate [RHEA:23732]

Pathway: cholesterol biosynthesis (steroid biosynthesis) in Apis cerana cerana.
